Organism: Ziziphus jujuba
Source: PlantRegMap
Method: promoter scan with the factor's binding motif, no further support

Genes with the motif in their promoter (935):
LOC107403282, LOC107403384, LOC107403421, LOC107403430, LOC107403449, LOC107403463, LOC107403536, LOC107403565, LOC107403611, LOC107403624, LOC107403691, LOC107403749, LOC107403980, LOC107403983, LOC107404027, LOC107404032, LOC107404094, LOC107404115, LOC107404186, LOC107404225, LOC107404352, LOC107404380, LOC107404383, LOC107404461, LOC107404543,
LOC107404595, LOC107404599, LOC107404720, LOC107404758, LOC107404779, LOC107404800, LOC107404970, LOC107405139, LOC107405142, LOC107405280, LOC107405316, LOC107405326, LOC107405329, LOC107405337, LOC107405376, LOC107405392, LOC107405404, LOC107405412, LOC107405430, LOC107405448, LOC107405570, LOC107405641, LOC107405769, LOC107405826, LOC107406034,
LOC107406057, LOC107406106, LOC107406174, LOC107406195, LOC107406203, LOC107406230, LOC107406248, LOC107406326, LOC107406327, LOC107406332, LOC107406368, LOC107406394, LOC107406582, LOC107406602, LOC107406610, LOC107406648, LOC107406651, LOC107406652, LOC107406655, LOC107406657, LOC107406659, LOC107406692, LOC107406696, LOC107406749, LOC107406751,
LOC107406958, LOC107406984, LOC107407031, LOC107407037, LOC107407038, LOC107407041, LOC107407050, LOC107407063, LOC107407141, LOC107407148, LOC107407167, LOC107407209, LOC107407243, LOC107407244, LOC107407245, LOC107407246, LOC107407251, LOC107407257, LOC107407258, LOC107407260, LOC107407261, LOC107407308, LOC107407326, LOC107407356, LOC107407370,
LOC107407425, LOC107407441, LOC107407452, LOC107407475, LOC107407496, LOC107407514, LOC107407526, LOC107407532, LOC107407533, LOC107407546, LOC107407547, LOC107407549, LOC107407582, LOC107407596, LOC107407612, LOC107407617, LOC107407620, LOC107407624, LOC107407625, LOC107407626, LOC107407634, LOC107407644, LOC107407673, LOC107407726, LOC107407734,
LOC107407741, LOC107407742, LOC107407747, LOC107407757, LOC107407763, LOC107407766, LOC107407786, LOC107407787, LOC107407804, LOC107407827, LOC107407828, LOC107407833, LOC107407849, LOC107407856, LOC107407857, LOC107407858, LOC107407902, LOC107407906, LOC107407907, LOC107407916, LOC107407918, LOC107407919, LOC107407952, LOC107407953, LOC107407972,
LOC107407980, LOC107407989, LOC107408003, LOC107408021, LOC107408032, LOC107408033, LOC107408037, LOC107408038, LOC107408040, LOC107408044, LOC107408045, LOC107408049, LOC107408060, LOC107408061, LOC107408073, LOC107408075, LOC107408079, LOC107408080, LOC107408081, LOC107408082, LOC107408085, LOC107408101, LOC107408102, LOC107408111, LOC107408113,
LOC107408114, LOC107408125, LOC107408140, LOC107408141, LOC107408164, LOC107408190, LOC107408206, LOC107408209, LOC107408210, LOC107408226, LOC107408228, LOC107408236, LOC107408237, LOC107408260, LOC107408261, LOC107408263, LOC107408264, LOC107408266, LOC107408267, LOC107408269, LOC107408271, LOC107408272, LOC107408277, LOC107408295, LOC107408296,
LOC107408302, LOC107408304, LOC107408308, LOC107408318, LOC107408319, LOC107408321, LOC107408322, LOC107408334, LOC107408335, LOC107408340, LOC107408341, LOC107408353, LOC107408354, LOC107408355, LOC107408357, LOC107408363, LOC107408364, LOC107408366, LOC107408369, LOC107408371, LOC107408379, LOC107408383, LOC107408385, LOC107408388, LOC107408389,
LOC107408393, LOC107408405, LOC107408406, LOC107408415, LOC107408420, LOC107408421, LOC107408429, LOC107408430, LOC107408435, LOC107408438, LOC107408458, LOC107408470, LOC107408471, LOC107408472, LOC107408475, LOC107408484, LOC107408499, LOC107408551, LOC107408562, LOC107408573, LOC107408584, LOC107408603, LOC107408613, LOC107408627, LOC107408632,
LOC107408639, LOC107408652, LOC107408662, LOC107408668, LOC107408670, LOC107408679, LOC107408683, LOC107408699, LOC107408704, LOC107408711, LOC107408714, LOC107408719, LOC107408722, LOC107408731, LOC107408745, LOC107408753, LOC107408796, LOC107408797, LOC107408825, LOC107408826, LOC107408829, LOC107408830, LOC107408835, LOC107408842, LOC107408854,
LOC107408866, LOC107408888, LOC107408892, LOC107408893, LOC107408900, LOC107408903, LOC107408918, LOC107408919, LOC107408927, LOC107408972, LOC107408973, LOC107408978, LOC107408985, LOC107408986, LOC107408994, LOC107409001, LOC107409003, LOC107409027, LOC107409029, LOC107409039, LOC107409050, LOC107409054, LOC107409055, LOC107409066, LOC107409067,
LOC107409069, LOC107409082, LOC107409086, LOC107409087, LOC107409095, LOC107409111, LOC107409114, LOC107409128, LOC107409133, LOC107409134, LOC107409139, LOC107409145, LOC107409150, LOC107409158, LOC107409160, LOC107409170, LOC107409171, LOC107409187, LOC107409193, LOC107409196, LOC107409198, LOC107409203, LOC107409206, LOC107409209, LOC107409210,
LOC107409211, LOC107409213, LOC107409222, LOC107409228, LOC107409231, LOC107409243, LOC107409248, LOC107409256, LOC107409260, LOC107409267, LOC107409273, LOC107409289, LOC107409294, LOC107409314, LOC107409321, LOC107409326, LOC107409329, LOC107409330, LOC107409331, LOC107409341, LOC107409365, LOC107409366, LOC107409383, LOC107409387, LOC107409395,
LOC107409397, LOC107409399, LOC107409400, LOC107409411, LOC107409421, LOC107409428, LOC107409443, LOC107409449, LOC107409455, LOC107409458, LOC107409460, LOC107409463, LOC107409464, LOC107409486, LOC107409498, LOC107409501, LOC107409507, LOC107409515, LOC107409517, LOC107409526, LOC107409543, LOC107409549, LOC107409555, LOC107409557, LOC107409563,
LOC107409569, LOC107409583, LOC107409601, LOC107409607, LOC107409610, LOC107409616, LOC107409640, LOC107409646, LOC107409647, LOC107409654, LOC107409664, LOC107409666, LOC107409672, LOC107409675, LOC107409686, LOC107409698, LOC107409706, LOC107409719, LOC107409725, LOC107409796, LOC107409964, LOC107410007, LOC107410099, LOC107410105, LOC107410212,
LOC107410247, LOC107410291, LOC107410323, LOC107410336, LOC107410337, LOC107410423, LOC107410445, LOC107410576, LOC107410681, LOC107410712, LOC107410736, LOC107410824, LOC107410895, LOC107410926, LOC107411011, LOC107411020, LOC107411128, LOC107411168, LOC107411173, LOC107411177, LOC107411272, LOC107411321, LOC107411500, LOC107411502, LOC107411640,
LOC107411648, LOC107411711, LOC107411732, LOC107411748, LOC107411913, LOC107412181, LOC107412235, LOC107412287, LOC107412356, LOC107412565, LOC107412584, LOC107412602, LOC107412616, LOC107412645, LOC107412649, LOC107412710, LOC107412712, LOC107412715, LOC107412793, LOC107412808, LOC107412834, LOC107412836, LOC107412869, LOC107412876, LOC107412902,
LOC107413025, LOC107413068, LOC107413126, LOC107413157, LOC107413171, LOC107413203, LOC107413210, LOC107413214, LOC107413251, LOC107413317, LOC107413342, LOC107413506, LOC107413525, LOC107413529, LOC107413635, LOC107413735, LOC107413981, LOC107414000, LOC107414034, LOC107414131, LOC107414153, LOC107414258, LOC107414267, LOC107414320, LOC107414371,
LOC107414380, LOC107414510, LOC107414520, LOC107414568, LOC107414586, LOC107414622, LOC107414623, LOC107414695, LOC107414728, LOC107414835, LOC107414846, LOC107414898, LOC107414985, LOC107414998, LOC107415035, LOC107415060, LOC107415081, LOC107415123, LOC107415153, LOC107415289, LOC107415358, LOC107415371, LOC107415381, LOC107415423, LOC107415450,
LOC107415473, LOC107415501, LOC107415550, LOC107415583, LOC107415612, LOC107415635, LOC107415637, LOC107415645, LOC107415698, LOC107415732, LOC107415762, LOC107415792, LOC107415803, LOC107415825, LOC107415890, LOC107416035, LOC107416076, LOC107416113, LOC107416132, LOC107416386, LOC107416524, LOC107416541, LOC107416555, LOC107416579, LOC107416636,
LOC107416650, LOC107416677, LOC107416683, LOC107416685, LOC107416724, LOC107416747, LOC107416848, LOC107416858, LOC107416907, LOC107416953, LOC107416969, LOC107417161, LOC107417283, LOC107417284, LOC107417381, LOC107417413, LOC107417509, LOC107417522, LOC107417571, LOC107417626, LOC107417713, LOC107417716, LOC107417781, LOC107417910, LOC107417950,
LOC107418062, LOC107418231, LOC107418232, LOC107418245, LOC107418249, LOC107418382, LOC107418458, LOC107418481, LOC107418531, LOC107418553, LOC107418561, LOC107418567, LOC107418571, LOC107418676, LOC107418782, LOC107418801, LOC107418904, LOC107418927, LOC107418962, LOC107418978, LOC107418988, LOC107419047, LOC107419127, LOC107419214, LOC107419271,
LOC107419487, LOC107419636, LOC107419698, LOC107419717, LOC107419733, LOC107419751, LOC107419788, LOC107419931, LOC107419946, LOC107419952, LOC107419966, LOC107420007, LOC107420052, LOC107420126, LOC107420131, LOC107420408, LOC107420416, LOC107420490, LOC107420520, LOC107420542, LOC107420627, LOC107420628, LOC107420631, LOC107420698, LOC107420705,
LOC107420766, LOC107420873, LOC107420904, LOC107420920, LOC107420932, LOC107420973, LOC107421096, LOC107421199, LOC107421201, LOC107421213, LOC107421223, LOC107421343, LOC107421478, LOC107421491, LOC107421522, LOC107421529, LOC107421570, LOC107421583, LOC107421658, LOC107421672, LOC107421674, LOC107421753, LOC107421754, LOC107421758, LOC107421785,
LOC107421806, LOC107421881, LOC107421888, LOC107421918, LOC107422009, LOC107422209, LOC107422240, LOC107422255, LOC107422257, LOC107422300, LOC107422318, LOC107422399, LOC107422681, LOC107422834, LOC107422900, LOC107422908, LOC107423037, LOC107423177, LOC107423213, LOC107423422, LOC107423510, LOC107423575, LOC107423702, LOC107423710, LOC107423742,
LOC107423875, LOC107423888, LOC107423917, LOC107423960, LOC107423987, LOC107423996, LOC107424016, LOC107424059, LOC107424089, LOC107424124, LOC107424171, LOC107424237, LOC107424270, LOC107424315, LOC107424360, LOC107424440, LOC107424443, LOC107424582, LOC107424586, LOC107424588, LOC107424613, LOC107424676, LOC107424678, LOC107424705, LOC107424713,
LOC107424718, LOC107424925, LOC107424990, LOC107425008, LOC107425059, LOC107425083, LOC107425128, LOC107425354, LOC107425450, LOC107425451, LOC107425504, LOC107425558, LOC107425583, LOC107425588, LOC107425624, LOC107425656, LOC107425678, LOC107425693, LOC107425711, LOC107425732, LOC107425770, LOC107425771, LOC107425865, LOC107425888, LOC107425934,
LOC107425935, LOC107425939, LOC107425973, LOC107425995, LOC107426029, LOC107426036, LOC107426037, LOC107426067, LOC107426068, LOC107426091, LOC107426200, LOC107426227, LOC107426244, LOC107426291, LOC107426303, LOC107426329, LOC107426419, LOC107426623, LOC107426723, LOC107426741, LOC107426856, LOC107426880, LOC107426908, LOC107426919, LOC107427012,
LOC107427043, LOC107427099, LOC107427165, LOC107427254, LOC107427286, LOC107427292, LOC107427363, LOC107427409, LOC107427478, LOC107427536, LOC107427549, LOC107427607, LOC107427631, LOC107427782, LOC107427786, LOC107427793, LOC107427797, LOC107427824, LOC107427864, LOC107427957, LOC107427991, LOC107427993, LOC107428056, LOC107428172, LOC107428220,
LOC107428222, LOC107428315, LOC107428338, LOC107428395, LOC107428396, LOC107428397, LOC107428429, LOC107428433, LOC107428460, LOC107428504, LOC107428505, LOC107428583, LOC107428584, LOC107428612, LOC107428633, LOC107428642, LOC107428699, LOC107428834, LOC107428884, LOC107428907, LOC107428972, LOC107429076, LOC107429181, LOC107429252, LOC107429294,
LOC107429351, LOC107429368, LOC107429402, LOC107429468, LOC107429475, LOC107429585, LOC107429598, LOC107429603, LOC107429606, LOC107429631, LOC107429637, LOC107429679, LOC107429705, LOC107429725, LOC107429735, LOC107429825, LOC107429827, LOC107429838, LOC107430077, LOC107430079, LOC107430119, LOC107430167, LOC107430179, LOC107430212, LOC107430272,
LOC107430311, LOC107430354, LOC107430434, LOC107430448, LOC107430449, LOC107430485, LOC107430526, LOC107430623, LOC107430802, LOC107430837, LOC107430898, LOC107430966, LOC107430970, LOC107430986, LOC107431064, LOC107431072, LOC107431105, LOC107431148, LOC107431212, LOC107431218, LOC107431224, LOC107431256, LOC107431268, LOC107431315, LOC107431353,
LOC107431355, LOC107431363, LOC107431373, LOC107431400, LOC107431401, LOC107431403, LOC107431451, LOC107431467, LOC107431598, LOC107431632, LOC107431657, LOC107431710, LOC107431711, LOC107431714, LOC107431761, LOC107431768, LOC107431984, LOC107432006, LOC107432031, LOC107432032, LOC107432086, LOC107432113, LOC107432117, LOC107432141, LOC107432151,
LOC107432217, LOC107432230, LOC107432262, LOC107432280, LOC107432329, LOC107432357, LOC107432503, LOC107432679, LOC107432715, LOC107432788, LOC107432796, LOC107432914, LOC107432957, LOC107432962, LOC107432976, LOC107433068, LOC107433089, LOC107433302, LOC107433316, LOC107433327, LOC107433328, LOC107433353, LOC107433366, LOC107433532, LOC107433584,
LOC107433648, LOC107433706, LOC107433721, LOC107433728, LOC107433766, LOC107433789, LOC107433801, LOC107433804, LOC107433887, LOC107433942, LOC107433946, LOC107434101, LOC107434162, LOC107434220, LOC107434246, LOC107434315, LOC107434361, LOC107434459, LOC107434470, LOC107434472, LOC107434483, LOC107434485, LOC107434495, LOC107434576, LOC107434588,
LOC107434626, LOC107434716, LOC107434852, LOC107434870, LOC107434887, LOC107434888, LOC107434956, LOC107435031, LOC107435090, LOC107435102, LOC107435117, LOC107435140, LOC107435183, LOC107435283, LOC107435310, LOC107435392, LOC107435548, LOC107435660, LOC107435678, LOC107435701, LOC107435731, LOC107435781, LOC107435875, LOC107435882, LOC107435928,
TRNAA-CGC, TRNAE-CUC, TRNAE-UUC, TRNAF-GAA, TRNAK-CUU, TRNAP-AGG, TRNAP-UGG, TRNAR-ACG, TRNAR-CCU, TRNAT-UGU

Regulon: LOC107417413 targets
Product: ethylene-responsive transcription factor 4
